Organism: Nitrobacter vulgaris. Proteins placed by automatic annotation (unreviewed entries).

Sub-pathway: UDP-N-acetyl-alpha-D-glucosamine from N-acetyl-alpha-D-glucosamine 1-phosphate
Step 1 of 1: UDP-N-acetylglucosamine diphosphorylase (EC 2.7.7.23); glucosamine-1-phosphate N-acetyltransferase (EC 2.3.1.157). Genes: glmU (B2M20_10390, A0A1V4HZB5)
  N-acetyl-alpha-D-glucosamine 1-phosphate + UTP + H(+) = UDP-N-acetyl-alpha-D-glucosamine + diphosphate [RHEA:13509]
  alpha-D-glucosamine 1-phosphate + acetyl-CoA = N-acetyl-alpha-D-glucosamine 1-phosphate + CoA + H(+) [RHEA:13725]

Pathway: UDP-N-acetyl-alpha-D-glucosamine biosynthesis (nucleotide-sugar biosynthesis) in Nitrobacter vulgaris.
